Phosphotransferase system (PTS) - Oceaniradius stylonematis
KEGG pathway ost02060
Organism: Oceaniradius stylonematis (Prokaryotes > Bacteria > Alphaproteobacteria > Oceaniradius)
Genes are placed on KEGG's reference pathway by orthology. The organism may not use every step.
Class: Environmental Information Processing > Membrane transport

Interactions and regulation (reference wiring, genes placed by orthology):
  Key: -> activation, -| inhibition, => induced expression, =| repressed expression, --- binding, -+- dissociation, ..> indirect effect, -/- lost interaction, ... state change.
  ABWH87_00100 [ptsH] -> ABWH87_00105 [manXa] (phosphorylation)
  ABWH87_00105 [manXa] is linked to D-Mannose 6-phosphate (relation type not given)
  D-Mannose is linked to ABWH87_00105 [manXa] (relation type not given)
  Nitrogen is linked to ptsN (relation type not given)

Genes:
  ABWH87_00100: HPr family phosphocarrier protein [K02784]
  ABWH87_00105: PTS sugar transporter subunit IIA [K02793; EC 2.7.1.191]
  ptsP (ABWH87_15655): (GenBank) phosphoenolpyruvate--protein phosphotransferase [K08484; EC 2.7.3.9]
  ptsN (ABWH87_02000): (GenBank) PTS IIA-like nitrogen regulatory protein PtsN [K02806; EC 2.7.1.-]
